A KEGG organism pathway
Organism: Pseudomonas benzenivorans (Prokaryotes > Bacteria > other Gammaproteobacteria > Pseudomonas)
Derived from the reference map by orthology, which does not show that the pathway is active here.
Only part of this genome's gene assignments is listed here.

Interactions and regulation (reference wiring, genes placed by orthology)
  Key: -> activation, -| inhibition, => induced expression, =| repressed expression, --- binding, -+- dissociation, ..> indirect effect, -/- lost interaction, ... state change.
  Sulfate/Thiosulfate is linked to cysT (relation type not given)
  Orthophosphate is linked to pstA (relation type not given)
  L-Glutamate/L-Aspartate is linked to SBP02_00365 [gltK] (relation type not given)
  Fe3+ is linked to SBP02_01220 [afuA] (relation type not given)
  Molybdate is linked to modA (relation type not given)
  L-Amino acid is linked to SBP02_15570 [aapM] (relation type not given)
  Lipopolysaccharide is linked to the complex of lptB + lptG + lptF (relation type not given)
  Heme is linked to the complex of ccmA + ccmB (relation type not given)
  Maltose/Maltodextrin is linked to the complex of malK + malG + malF + malE (relation type not given)
  Galactose oligosaccharide/Cyclomaltodextrin/Maltodextrin is linked to malK (relation type not given)
  L-Lysine/L-Arginine/L-Ornithine is linked to SBP02_01675 [putative lysine/arginine/ornithine/histidine/octopine transport system permease protein] (relation type not given)
  L-Valine/L-Leucine/L-Isoleucine is linked to SBP02_03495 [livK]/SBP02_11625 [livK]/SBP02_14600 [livK] (relation type not given)
  Mannitol/D-Sorbitol is linked to malK (relation type not given)
  Dipeptide/Heme/5-Aminolevulinate is linked to the complex of SBP02_16535 [dppD] + SBP02_16520 [dppA] (relation type not given)
  alpha,alpha-Trehalose/Maltose is linked to malK (relation type not given)
  Fe(III)hydroxamate is linked to SBP02_07025 [fhuD] (relation type not given)
  D-Glucose/D-Mannose is linked to the complex of SBP02_08825 [gtsC] + SBP02_08815 [gtsA] (relation type not given)
  Zinc cation is linked to the complex of znuC + znuB + znuA (relation type not given)

Genes
  SBP02_03495: branched-chain amino acid ABC transporter substrate-binding protein [K01999]
  SBP02_11625: ABC transporter substrate-binding protein [K01999]
  SBP02_14600: branched-chain amino acid ABC transporter substrate-binding protein [K01999]
  SBP02_01220: extracellular solute-binding protein [K02012]
  modA (SBP02_19930): molybdate transport system substrate-binding protein [K02020]
  pstA (SBP02_00605): phosphate transport system permease protein [K02038]
  cysT (SBP02_19955): sulfate/thiosulfate transport system permease protein [K02046]
  ccmA (SBP02_07715): heme exporter protein A [K02193; EC 7.6.2.5]
  ccmB (SBP02_07720): heme exporter protein B [K02194]
  ccmD (SBP02_07730): heme exporter protein D [K02196]
  SBP02_06975: multidrug ABC transporter permease/ATP-binding protein [K06159]
  lptB (SBP02_16365): lipopolysaccharide export system ATP-binding protein [K06861; EC 7.5.2.5]
  lptF (SBP02_04490): lipopolysaccharide export system permease protein [K07091]
  ftsX (SBP02_19435): cell division transport system permease protein [K09811]
  ftsE (SBP02_19440): cell division transport system ATP-binding protein [K09812]
  znuA (SBP02_20325): zinc transport system substrate-binding protein [K09815]
  znuB (SBP02_20340): zinc transport system permease protein [K09816]
  znuC (SBP02_20335): zinc transport system ATP-binding protein [K09817; EC 7.2.2.20]
  SBP02_15570: amino acid ABC transporter permease [K09971]
  SBP02_00365: ABC transporter permease subunit [K10002]
  malE (SBP02_08980): maltose/maltodextrin transport system substrate-binding protein [K10108]
  malF (SBP02_08985): maltose/maltodextrin transport system permease protein [K10109]
  malG (SBP02_08990): maltose/maltodextrin transport system permease protein [K10110]
  malK (SBP02_09005): multiple sugar transport system ATP-binding protein [K10111; EC 7.5.2.-]
  lptG (SBP02_04495): lipopolysaccharide export system permease protein [K11720]
  SBP02_16520: ABC transporter substrate-binding protein [K12368]
  SBP02_16535: ABC transporter ATP-binding protein [K12371]
  SBP02_05745: type I secretion system permease/ATPase [K12541]
  SBP02_11010: ABC transporter ATP-binding protein [K13896]
  SBP02_08815: ABC transporter substrate-binding protein [K17315]
  SBP02_08825: carbohydrate ABC transporter permease [K17317]
  SBP02_01675: ABC transporter permease [K23057]
  SBP02_07025: ABC transporter substrate-binding protein [K23227]

Name of this pathway: ABC transporters - Pseudomonas benzenivorans
KEGG pathway pbez02010
Class: Environmental Information Processing > Membrane transport
